DNA damage response > nucleotide excision repair (NER) > transcription-coupled nucleotide excision repair (TC-NER) > DNA repair protein (CSA)
Allium sativum, MapMan bin assignment (PLAZA 5.0)

Identifier: 14.6.2.1
Parent bin: DNA damage response > nucleotide excision repair (NER) > transcription-coupled nucleotide excision repair (TC-NER)

Genes assigned to this bin (1):
- Asa7G01966
